Peptidoglycan biosynthesis in Nocardioides scoriae

Class: Cell wall biogenesis. Proteins placed by automatic annotation (unreviewed entries).

Member: D-alanine--D-alanine ligase (EC 6.3.2.4). Genes: ddl (SAMN04488570_3800, A0A1H1YDC2)
  2 D-alanine + ATP = D-alanyl-D-alanine + ADP + phosphate + H(+) [RHEA:11224]
Member: UDP-N-acetylmuramate dehydrogenase (EC 1.3.1.98). Genes: murB (SAMN04488570_2245, A0A1H1TIF9)
  UDP-N-acetyl-alpha-D-muramate + NADP(+) = UDP-N-acetyl-3-O-(1-carboxyvinyl)-alpha-D-glucosamine + NADPH + H(+) [RHEA:12248]
Member: glutamate racemase (EC 5.1.1.3). Genes: murI (SAMN04488570_0201, A0A1H1LHT0)
  L-glutamate = D-glutamate [RHEA:12813]
Member: UDP-N-acetylmuramoyl-L-alanine--D-glutamate ligase (EC 6.3.2.9). Genes: murD (SAMN04488570_0085, A0A1H1L813)
  UDP-N-acetyl-alpha-D-muramoyl-L-alanine + D-glutamate + ATP = UDP-N-acetyl-alpha-D-muramoyl-L-alanyl-D-glutamate + ADP + phosphate + H(+) [RHEA:16429]
Member: UDP-N-acetylglucosamine 1-carboxyvinyltransferase (EC 2.5.1.7). Genes: murA (SAMN04488570_3663, A0A1H1Y093)
  phosphoenolpyruvate + UDP-N-acetyl-alpha-D-glucosamine = UDP-N-acetyl-3-O-(1-carboxyvinyl)-alpha-D-glucosamine + phosphate [RHEA:18681]
Member: UDP-N-acetylmuramate--L-alanine ligase (EC 6.3.2.8). Genes: murC (SAMN04488570_0088, A0A1H1L7I6)
  UDP-N-acetyl-alpha-D-muramate + L-alanine + ATP = UDP-N-acetyl-alpha-D-muramoyl-L-alanine + ADP + phosphate + H(+) [RHEA:23372]
Member: UDP-N-acetylmuramoyl-L-alanyl-D-glutamate--2,6-diaminopimelate ligase (EC 6.3.2.13). Genes: murE (SAMN04488570_0082, A0A1H1L7F3)
  UDP-N-acetyl-alpha-D-muramoyl-L-alanyl-D-glutamate + meso-2,6-diaminopimelate + ATP = UDP-N-acetyl-alpha-D-muramoyl-L-alanyl-gamma-D-glutamyl-meso-2,6-diaminopimelate + ADP + phosphate + H(+) [RHEA:23676]
Member: UDP-N-acetylmuramoyl-tripeptide--D-alanyl-D-alanine ligase (EC 6.3.2.10). Genes: murF (SAMN04488570_0083, A0A1H1L816)
  D-alanyl-D-alanine + UDP-N-acetyl-alpha-D-muramoyl-L-alanyl-gamma-D-glutamyl-meso-2,6-diaminopimelate + ATP = UDP-N-acetyl-alpha-D-muramoyl-L-alanyl-gamma-D-glutamyl-meso-2,6-diaminopimeloyl-D-alanyl-D-alanine + ADP + phosphate + H(+) [RHEA:28374]
Member: phospho-N-acetylmuramoyl-pentapeptide-transferase (EC 2.7.8.13). Genes: mraY (SAMN04488570_0084, A0A1H1L992)
  UDP-N-acetyl-alpha-D-muramoyl-L-alanyl-gamma-D-glutamyl-meso-2,6-diaminopimeloyl-D-alanyl-D-alanine + di-trans,octa-cis-undecaprenyl phosphate = di-trans,octa-cis-undecaprenyl diphospho-N-acetyl-alpha-D-muramoyl-L-alanyl-D-glutamyl-meso-2,6-diaminopimeloyl-D-alanyl-D-alanine + UMP [RHEA:28386]
Member: undecaprenyldiphospho-muramoylpentapeptide beta-N-acetylglucosaminyltransferase (EC 2.4.1.227). Genes: murG (SAMN04488570_0087, A0A1H1L7G0)
  di-trans,octa-cis-undecaprenyl diphospho-N-acetyl-alpha-D-muramoyl-L-alanyl-D-glutamyl-meso-2,6-diaminopimeloyl-D-alanyl-D-alanine + UDP-N-acetyl-alpha-D-glucosamine = di-trans,octa-cis-undecaprenyl diphospho-[N-acetyl-alpha-D-glucosaminyl-(1->4)]-N-acetyl-alpha-D-muramoyl-L-alanyl-D-glutamyl-meso-2,6-diaminopimeloyl-D-alanyl-D-alanine + UDP + H(+) [RHEA:31227]
Other members. Genes: SAMN04488570_0584 (A0A1H1MJP6), SAMN04488570_2305 (A0A1H1TRA3), SAMN04488570_3464 (A0A1H1XGD6)
